# IgSF CAM signaling - Bombus vancouverensis nearcticus
KEGG pathway bvan04517
Organism: Bombus vancouverensis nearcticus (Eukaryotes > Animals > Insects > Hymenoptera)
Derived from the reference map by orthology, which does not show that the pathway is active here.

Interactions and regulation (reference wiring, genes placed by orthology):
Nrg binds Nrg.
Nrg activates PlexA/PlexB and 117155929 [ANK2]/117159589 [ANK2].
117155929 [ANK2]/117159589 [ANK2] binds kst/beta-Spec/alpha-Spec.
117164902 [PTK2] activates Src64B.
Src64B activates Rho1.
117161289 [NTN1] binds 117156111 [UNC5]/117160654 [UNC5].
117156111 [UNC5]/117160654 [UNC5] activates 117160382 [PTPN11].
Src64B activates 117156111 [UNC5]/117160654 [UNC5] by phosphorylation.
117164902 [PTK2] activates 117156111 [UNC5]/117160654 [UNC5] by phosphorylation.
Pak3 activates 117153676 [CDC42]/117161644 [CDC42] and Mtl/Rac1/117159549 [RAC1].
sl activates D-myo-Inositol 1,4,5-trisphosphate.
sli/117161120 [SLIT2] binds 117165435 [ROBO2].
117165435 [ROBO2] activates 117163596 [SRGAP] and Abl.
117165435 [ROBO2] inhibits Akt.
Abl inhibits arm by phosphorylation.
117163596 [SRGAP] inhibits 117153676 [CDC42]/117161644 [CDC42] and Rho1.
Akt inhibits 117158776 [GSK3B] by phosphorylation.
117158776 [GSK3B] inhibits arm by phosphorylation.
117163596 [SRGAP] inhibits the complex of zip + sqh/Mlc-c.
The complex of 117160673 [WASL] + Pak3/mbt activates 117154282 [ACTB_G1] group (117154282 [ACTB_G1], 117154283 [ACTB_G1], 117154284 [ACTB_G1], 117159407 [ACTB_G1], 117165392 [ACTB_G1]).
cora binds alpha-Spec.
117153676 [CDC42]/117161644 [CDC42] activates IRSp53.
IRSp53 indirectly activates 117154282 [ACTB_G1] group.
Pax inhibits Arf51F/117163587 [ARF6].
Arf51F/117163587 [ARF6] activates Mtl/Rac1/117159549 [RAC1].
sns binds sns and 117157593 [KIRREL].
117157593 [KIRREL] activates pyd, dock and the complex of 117166460 [PARD3] + par-6 + aPKC.
dock indirectly activates 117160673 [WASL].
117160673 [WASL] indirectly activates Arpc5 group (Arpc5, Arpc4, Arpc3A, Arpc1, Arp3, Arp2, Arpc2).
Arpc5 group activates 117154282 [ACTB_G1] group.
pyd indirectly activates 117156034 [AIP3].
117156034 [AIP3] activates 117154282 [ACTB_G1] group.
sns activates pyd, dock and the complex of 117166460 [PARD3] + par-6 + aPKC.
117157593 [KIRREL] binds sns and 117157593 [KIRREL].
Rho1 group (Rho1, Mtl, Rac1, 117159549 [RAC1]) indirectly activates 117164902 [PTK2] and Pax.
sl indirectly activates Calcium cation.
cora indirectly activates 117154282 [ACTB_G1] group.

Genes:
Nrg (117162917): neuroglian isoform X1 [K06756]
117155929: ankyrin-2-like isoform X1 [K09255]
117159589: ankyrin-2-like isoform X1 [K09255]
alpha-Spec (117154298): spectrin alpha chain isoform X1 [K06114]
beta-Spec (117158853): spectrin beta chain isoform X1 [K06115]
kst (117163203): spectrin beta chain, non-erythrocytic 2 isoform X1 [K06115]
117154282: actin, clone 205-like [K05692]
117154283: actin, clone 205-like [K05692]
117154284: actin, muscle [K05692]
117159407: actin-5C [K05692]
117165392: actin, clone 403-like [K05692]
PlexA (117159074): plexin-A4 [K06820]
PlexB (117162319): plexin-B [K06820]
117157285: tubulin alpha-1 chain-like [K07374]
117157456: tubulin alpha-1C chain-like isoform X1 [K07374]
117158278: tubulin alpha-1 chain [K07374]
117163282: tubulin alpha-1 chain-like [K07374]
117166254: tubulin alpha chain-like isoform X1 [K07374]
117166334: tubulin alpha-1 chain-like [K07374]
117166439: tubulin alpha chain-like isoform X1 [K07374]
117156542: tubulin beta-1 chain [K07375]
117158109: tubulin beta chain-like isoform X1 [K07375]
117158119: tubulin beta chain-like [K07375]
Cad96Ca (117160544): tyrosine kinase receptor Cad96Ca-like [K04362; EC 2.7.10.1]
cora (117155856): protein 4.1 homolog isoform X1 [K23961]
Fas2 (117158958): fasciclin-2 isoform X1 [K06491]
Appl (117158601): amyloid-beta-like protein isoform X1 [K04520]
Nrx-IV (117158906): neurexin-4 [K07380]
shaker (117153761): potassium voltage-gated channel protein Shaker isoform X1 [K04874]
117161104: dynein light chain 2, cytoplasmic [K10418]
117161289: netrin-B-like [K06843]
117164902: uncharacterized protein LOC117164902 isoform X1 [K05725; EC 2.7.10.2]
Src64B (117158954): tyrosine-protein kinase Src64B isoform X1 [K05704; EC 2.7.10.2]
Rho1 (117154406): ras-like GTP-binding protein Rho1 isoform X1 [K04513]
Pak3 (117160080): serine/threonine-protein kinase PAK 1 [K04409; EC 2.7.11.1]
117153676: cdc42 homolog [K04393]
117161644: cdc42 homolog [K04393]
117159549: ras-like GTP-binding protein RhoL [K04392]
Mtl (117164787): ras-related C3 botulinum toxin substrate 1 [K04392]
Rac1 (117166089): ras-related protein Rac1 [K04392]
sl (117164972): 1-phosphatidylinositol 4,5-bisphosphate phosphodiesterase gamma-1 isoform X1 [K01116; EC 3.1.4.11]
117156111: netrin receptor UNC5C-like isoform X1 [K07521]
117160654: netrin receptor UNC5C-like isoform X1 [K07521]
117160382: tyrosine-protein phosphatase corkscrew isoform X1 [K07293; EC 3.1.3.48]
sli (117160752): protein slit isoform X1 [K06839]
117161120: slit homolog 3 protein-like isoform X1 [K06839]
117165435: roundabout homolog 2-like isoform X1 [K06754]
117163596: SLIT-ROBO Rho GTPase-activating protein 1-like isoform X1 [K07526]
Abl (117159107): tyrosine-protein kinase Abl isoform X1 [K06619; EC 2.7.10.2]
Akt (117156503): RAC serine/threonine-protein kinase [K04456; EC 2.7.11.1]
117158776: protein kinase shaggy-like isoform X1 [K03083; EC 2.7.11.26]
arm (117154753): armadillo segment polarity protein isoform X1 [K02105]
117158100: CDK5 and ABL1 enzyme substrate 2 isoform X1 [K28621]
sns (117156855): nephrin isoform X1 [K24496]
117160673: neural Wiskott-Aldrich syndrome protein-like [K23612]
mbt (117156492): serine/threonine-protein kinase PAK mbt [K05736; EC 2.7.11.1]
zip (117165181): myosin heavy chain, non-muscle isoform X1 [K10352]
sqh (117153607): myosin regulatory light chain sqh [K12757]
Mlc-c (117154775): myosin-2 essential light chain isoform X1 [K12751]
IRSp53 (117155262): brain-specific angiogenesis inhibitor 1-associated protein 2-like isoform X1 [K05627]
Pax (117157535): leupaxin-like isoform X1 [K05760]
Arf51F (117156563): ADP-ribosylation factor 6 [K07941]
117163587: ADP-ribosylation factor-like protein 3 [K07941]
117157593: irregular chiasm C-roughest protein-like isoform X1 [K25874]
pyd (117156381): tight junction protein ZO-1 isoform X1 [K05701]
117156034: membrane-associated guanylate kinase, WW and PDZ domain-containing protein 1-like isoform X1 [K05631]
dock (117160019): cytoplasmic protein NCK1 isoform X1 [K19862]
Arp2 (117157317): actin-related protein 2 isoform X1 [K17260]
Arp3 (117153421): actin-related protein 3 [K18584]
Arpc1 (117153619): actin-related protein 2/3 complex subunit 1A-A isoform X1 [K05757]
Arpc2 (117159709): probable actin-related protein 2/3 complex subunit 2 [K05758]
Arpc3A (117156790): actin-related protein 2/3 complex subunit 3 [K05756]
Arpc4 (117160901): actin-related protein 2/3 complex subunit 4 [K05755]
Arpc5 (117154363): actin-related protein 2/3 complex subunit 5-C [K05754]
117166460: LOW QUALITY PROTEIN: partitioning defective 3 homolog [K04237]
par-6 (117166609): partitioning defective protein 6 [K06093]
aPKC (117161357): atypical protein kinase [K06069; EC 2.7.11.13]
